L-histidine biosynthesis in Roseivirga ehrenbergii

Class: Amino-acid biosynthesis. Proteins placed by automatic annotation (unreviewed entries).

Sub-pathway: L-histidine from 5-phospho-alpha-D-ribose 1-diphosphate
Step 1 of 9: ATP phosphoribosyltransferase (EC 2.4.2.17). Genes: hisG (MB14_04355, A0A150X6V8)
  1-(5-phospho-beta-D-ribosyl)-ATP + diphosphate = 5-phospho-alpha-D-ribose 1-diphosphate + ATP [RHEA:18473]
Step 3 of 9: phosphoribosyl-AMP cyclohydrolase (EC 3.5.4.19); phosphoribosyl-ATP diphosphatase (EC 3.6.1.31). Genes: hisI (MB14_08585, A0A150X025)
  1-(5-phospho-beta-D-ribosyl)-5'-AMP + H2O = 1-(5-phospho-beta-D-ribosyl)-5-[(5-phospho-beta-D-ribosylamino)methylideneamino]imidazole-4-carboxamide [RHEA:20049]
  1-(5-phospho-beta-D-ribosyl)-ATP + H2O = 1-(5-phospho-beta-D-ribosyl)-5'-AMP + diphosphate + H(+) [RHEA:22828]
Step 4 of 9: 1-(5-phosphoribosyl)-5-[(5-phosphoribosylamino)methylideneamino]imidazole-4-carboxamide isomerase (EC 5.3.1.16). Genes: hisA (MB14_08575, A0A150X0A2), hisA (MB14_12315, A0A150XRN0)
  1-(5-phospho-beta-D-ribosyl)-5-[(5-phospho-beta-D-ribosylamino)methylideneamino]imidazole-4-carboxamide = 5-[(5-phospho-1-deoxy-D-ribulos-1-ylimino)methylamino]-1-(5-phospho-beta-D-ribosyl)imidazole-4-carboxamide [RHEA:15469]
Step 5 of 9: imidazole glycerol-phosphate synthase (EC 4.3.2.10). Genes: hisF (MB14_08580, A0A150X059)
  5-[(5-phospho-1-deoxy-D-ribulos-1-ylimino)methylamino]-1-(5-phospho-beta-D-ribosyl)imidazole-4-carboxamide + L-glutamine = D-erythro-1-(imidazol-4-yl)glycerol 3-phosphate + 5-amino-1-(5-phospho-beta-D-ribosyl)imidazole-4-carboxamide + L-glutamate + H(+) [RHEA:24793]
Step 5 of 9: imidazole glycerol-phosphate synthase (EC 4.3.2.10); glutaminase (EC 3.5.1.2). Genes: hisH (MB14_08570, A0A150X033)
  5-[(5-phospho-1-deoxy-D-ribulos-1-ylimino)methylamino]-1-(5-phospho-beta-D-ribosyl)imidazole-4-carboxamide + L-glutamine = D-erythro-1-(imidazol-4-yl)glycerol 3-phosphate + 5-amino-1-(5-phospho-beta-D-ribosyl)imidazole-4-carboxamide + L-glutamate + H(+) [RHEA:24793]
  L-glutamine + H2O = L-glutamate + NH4(+) [RHEA:15889]
Step 6 of 9: imidazoleglycerol-phosphate dehydratase (EC 4.2.1.19); histidinol-phosphatase (EC 3.1.3.15). Genes: hisB (MB14_04370, A0A150X8P3)
  D-erythro-1-(imidazol-4-yl)glycerol 3-phosphate = 3-(imidazol-4-yl)-2-oxopropyl phosphate + H2O [RHEA:11040]
  L-histidinol phosphate + H2O = L-histidinol + phosphate [RHEA:14465]
Step 7 of 9: histidinol-phosphate transaminase (EC 2.6.1.9). Genes: hisC (MB14_04365, A0A150X6X0)
  L-histidinol phosphate + 2-oxoglutarate = 3-(imidazol-4-yl)-2-oxopropyl phosphate + L-glutamate [RHEA:23744]
Step 9 of 9: histidinol dehydrogenase (EC 1.1.1.23). Genes: hisD (MB14_04360, A0A150X730)
  L-histidinol + 2 NAD(+) + H2O = L-histidine + 2 NADH + 3 H(+) [RHEA:20641]
